Organism: Sphingomonas spermidinifaciens. Proteins placed by automatic annotation (unreviewed entries).

Sub-pathway: L-glutamate and succinate from L-arginine
Step 2 of 5: N-succinylarginine dihydrolase (EC 3.5.3.23). Genes: astB (COC42_14720, A0A2A4B3I0)
  N(2)-succinyl-L-arginine + 2 H2O + 2 H(+) = N(2)-succinyl-L-ornithine + 2 NH4(+) + CO2 [RHEA:19533]

Pathway: L-arginine degradation via AST pathway (amino-acid degradation) in Sphingomonas spermidinifaciens.
